Organism: Erigeron canadensis
Source: MapMan bin assignment (PLAZA 5.0)

NCRP (non-cysteine-rich-peptide) category (83):
ECA232G4809, ECA240G1338, ECA246G3993, ECA232G2356, ECA234G4845, ECA233G0462, ECA246G4714, ECA246G3243, ECA248G3500, ECA236G4144, ECA240G0636, ECA236G0801, ECA234G0040, ECA246G2641, ECA238G4842, ECA234G1229, ECA247G0935, ECA246G4183, ECA246G3660, ECA234G1867, ECA236G3331, ECA248G3294, ECA246G3808, ECA234G3167, ECA233G3851,
ECA246G1144, ECA240G2875, ECA246G5144, ECA232G1256, ECA238G3578, ECA238G4106, ECA238G4038, ECA246G3669, ECA232G0360, ECA238G4790, ECA246G3317, ECA232G1428, ECA234G4663, ECA248G3055, ECA246G4678, ECA234G2588, ECA233G5029, ECA238G0840, ECA236G4138, ECA234G1996, ECA234G0228, ECA246G4594, ECA233G1060, ECA236G5072, ECA238G0345,
ECA236G0904, ECA234G3670, ECA234G1775, ECA240G2814, ECA246G1922, ECA238G0103, ECA236G0396, ECA240G4721, ECA232G1641, ECA234G1337, ECA232G0386, ECA240G3980, ECA232G2560, ECA246G3860, ECA236G3490, ECA236G3135, ECA240G3560, ECA234G3010, ECA232G1274, ECA247G2686, ECA247G2710, ECA232G4812, ECA238G0573, ECA232G4194, ECA240G3592,
ECA232G3401, ECA248G2772, ECA232G3473, ECA238G3467, ECA238G1788, ECA232G4781, ECA236G4295, ECA246G2817

CRP (cysteine-rich-peptide) category (98):
ECA248G1835, ECA232G1316, ECA236G0221, ECA240G1154, ECA238G3875, ECA240G0450, ECA232G1644, ECA247G0653, ECA233G5754, ECA232G1324, ECA238G2825, ECA238G3488, ECA247G3848, ECA240G0859, ECA236G1539, ECA232G1532, ECA236G2983, ECA233G4336, ECA232G5025, ECA247G4085, ECA238G4245, ECA240G3748, ECA246G3728, ECA247G0265, ECA240G0567,
ECA238G2643, ECA247G2501, ECA238G0271, ECA232G3590, ECA240G2895, ECA232G2567, ECA240G0467, ECA247G1263, ECA236G4120, ECA240G3610, ECA232G3279, ECA238G0130, ECA248G0954, ECA232G4651, ECA240G1212, ECA233G0863, ECA232G0966, ECA234G4346, ECA232G2572, ECA233G1770, ECA238G1504, ECA247G3798, ECA232G2023, ECA236G3542, ECA236G1156,
ECA240G3159, ECA240G3105, ECA247G1364, ECA247G3329, ECA238G1004, ECA240G1238, ECA238G3948, ECA234G3147, ECA236G2715, ECA247G4079, ECA236G5091, ECA232G1172, ECA240G1179, ECA236G3017, ECA232G0890, ECA232G0810, ECA247G0947, ECA246G3326, ECA240G1711, ECA246G0933, ECA248G2798, ECA240G2510, ECA240G0671, ECA240G4266, ECA247G0223,
ECA247G3856, ECA246G2932, ECA232G0487, ECA248G1534, ECA233G3693, ECA246G3925, ECA232G0223, ECA240G0278, ECA234G0196, ECA240G3126, ECA232G0534, ECA238G2419, ECA240G1409, ECA248G1135, ECA240G3624, ECA247G2690, ECA238G3257, ECA232G1425, ECA236G3726, ECA238G3986, ECA236G4672, ECA238G3824, ECA248G0686

MapMan bin: Phytohormone action > signalling peptides
Identifier: 11.10
Parent bin: Phytohormone action
Child terms with annotated genes: Phytohormone action > signalling peptides > NCRP (non-cysteine-rich-peptide) category (83); Phytohormone action > signalling peptides > CRP (cysteine-rich-peptide) category (98)
